# Amino acid metabolism > degradation > aromatic amino acid > tyrosine

Organism: Chara braunii
Source: MapMan bin assignment (PLAZA 5.0)

Amino acid metabolism > degradation > aromatic amino acid > tyrosine > maleylacetoacetate isomerase (3):
CBR_g1016, CBR_g49989, CBR_g49991

Amino acid metabolism > degradation > aromatic amino acid > tyrosine > fumarylacetoacetate hydrolase (FAH) (1):
CBR_g46703

Identifier: 4.2.8.4
Parent bin: Amino acid metabolism > degradation > aromatic amino acid
Child terms with annotated genes: Amino acid metabolism > degradation > aromatic amino acid > tyrosine > maleylacetoacetate isomerase (3); Amino acid metabolism > degradation > aromatic amino acid > tyrosine > fumarylacetoacetate hydrolase (FAH) (1)
